Fructose and mannose metabolism in Comamonas testosteroni CNB 2
Subsystem of AGORA2 Comamonas testosteroni CNB 2, a genome-scale metabolic model of Comamonas testosteroni CNB 2, version 2.01. It holds 4 reactions and 5 genes.

1. D-Fructose 1-Phosphate D-Glyceraldehyde-3-Phosphate-Lyase (FBA2), EC 4.1.2.13
   D-Fructose 1-phosphate <-> Dihydroxyacetone phosphate + D-Glyceraldehyde  (cytosol)
   Genes: g.2973.peg.4276

2. Phosphomannomutase (PMANM), EC 5.4.2.8
   D-Mannose 1-phosphate <-> D-Mannose 6-phosphate  (cytosol)
   Genes: g.2973.peg.1359

3. Mannose-6-Phosphate Isomerase (MAN6PI), EC 5.3.1.8
   D-Mannose 6-phosphate <-> D-Fructose 6-phosphate  (cytosol)
   Genes: g.2973.peg.4609

4. xylose isomerase (XYLI2), EC 5.3.1.5
   D-glucose <-> D-Fructose  (cytosol)
   Genes: g.2973.peg.4902 or g.2973.peg.2500